A KEGG organism pathway
Organism: Misgurnus anguillicaudatus (oriental weatherfish) (Eukaryotes > Animals > Fishes > Cypriniformes)
Derived from the reference map by orthology, which does not show that the pathway is active here.

Interactions and regulation (reference wiring, genes placed by orthology):
* cubn binds amn.
* Cyanocobalamin/Methylcobalamin/Cobamide coenzyme binds cubn.
* Cyanocobalamin/Methylcobalamin/Cobamide coenzyme binds mmachc.
* tcn2 binds Cyanocobalamin/Methylcobalamin/Cobamide coenzyme.
* Retinol binds rbp2a.

Genes:
* lrata (129435224): phosphatidylcholine-retinol O-acyltransferase [K00678; EC 2.3.1.135]
* lratb.2 (129444926): phosphatidylcholine-retinol O-acyltransferase [K00678; EC 2.3.1.135]
* lratb.1 (129444927): phosphatidylcholine-retinol O-acyltransferase [K00678; EC 2.3.1.135]
* btd (129455939): biotinidase [K01435; EC 3.5.1.12]
* 129433518: multidrug resistance-associated protein 1-like isoform X1 [K05665; EC 7.6.2.3]
* abcc1 (129433811): ATP-binding cassette, subfamily C (CFTR/MRP), member 1 [K05665; EC 7.6.2.3]
* 129433819: ATP-binding cassette, subfamily C (CFTR/MRP), member 1 [K05665; EC 7.6.2.3]
* abcc6a (129450577): ATP-binding cassette, subfamily C (CFTR/MRP), member 1 [K05665; EC 7.6.2.3]
* abcd4 (129426523): ATP-binding cassette, subfamily D (ALD), member 4 [K05678; EC 7.6.2.8]
* apoa1b (129437595): apolipoprotein A-I [K08757]
* apoa1a (129440428): apolipoprotein A-I [K08757]
* 129448892: apolipoprotein A-I-like [K08760]
* 129449156: uncharacterized protein [K08760]
* scarb1 (129446511): scavenger receptor class B, member 1 [K13885]
* slc5a6b (129417361): solute carrier family 5 (sodium-dependent multivitamin transporter), member 6 [K14386]
* slc5a6a (129429136): solute carrier family 5 (sodium-dependent multivitamin transporter), member 6 [K14386]
* apoba (129417238): apolipoprotein B [K14462]
* slc19a1 (129440063): solute carrier family 19 (folate transporter), member 1 [K14609]
* slc19a3b (129418662): solute carrier family 19 (thiamine transporter), member 2/3 [K14610]
* slc19a3a (129438336): solute carrier family 19 (thiamine transporter), member 2/3 [K14610]
* slc19a2 (129450403): solute carrier family 19 (thiamine transporter), member 2/3 [K14610]
* slc23a4 (129419752): solute carrier family 23 (nucleobase transporter), member 1 [K14611]
* slc23a1 (129423223): solute carrier family 23 (nucleobase transporter), member 1 [K14611]
* 129433589: solute carrier family 23 (nucleobase transporter), member 1 [K14611]
* 129417857: MFS transporter, PCFT/HCP family, solute carrier family 46 (folate transporter), member 1 [K14613]
* slc46a1 (129438116): MFS transporter, PCFT/HCP family, solute carrier family 46 (folate transporter), member 1 [K14613]
* 141362585: MFS transporter, PCFT/HCP family, solute carrier family 46 (folate transporter), member 1 [K14613]
* cubn (129425394): cubilin [K14616]
* lmbrd1 (129415928): LMBR1 domain-containing protein 1 [K14617]
* mmachc (141350525): cyanocobalamin reductase (cyanide-eliminating) / alkylcobalamin dealkylase [K14618; EC 1.16.1.6, 2.5.1.151]
* tcn2 (129440083): transcobalamin-2 [K14619]
* slc52a3-1 (129413610): riboflavin transporter 2 [K14620]
* slc52a3-2b (129449074): riboflavin transporter 2 [K14620]
* slc52a3-2a (129454519): riboflavin transporter 2 [K14620]
* plb1 (129416954): phospholipase B1, membrane-associated [K14621; EC 3.1.1.4, 3.1.1.5]
* 129416955: phospholipase B1, membrane-associated [K14621; EC 3.1.1.4, 3.1.1.5]
* 129430049: phospholipase B1, membrane-associated [K14621; EC 3.1.1.4, 3.1.1.5]
* rbp2a (129437453): retinol binding protein 2 [K14622]
* amn (129427252): protein amnionless [K18259]

The pathway described above: Vitamin digestion and absorption - Misgurnus anguillicaudatus (oriental weatherfish)
KEGG pathway manu04977
Class: Organismal Systems > Digestive system

Vitamins are a diverse and chemically unrelated group of organic substances that share a common feature of being essential for normal health and well-being. They catalyze numerous biochemical reactions. Because humans and other mammals cannot synthesize these compounds (except for some synthesis of niacin), they must obtain them from exogenous sources via intestinal absorption. Vitamins are classified based on their solubility in water or fat. Most of the water-soluble vitamins are transported across the small intestinal membrane by carrier-mediated mechanisms, but vitamin B12, cobalamin, is transported by a receptor-mediated mechanism. Intestinal absorption of fat-soluble vitamins requires all of the processes needed for fat absorption. After digestion, these vitamins and the products of pancreatic hydrolysis of triglycerides (TG) are emulsified by bile salts to form mixed micelles which are taken up by intestinal enterocytes and incorporated into chylomicrons (CM). CM are then secreted into the lymphatic system, and finally moves into the plasma.
